Chloroalkane and chloroalkene degradation - Niabella yanshanensis
KEGG pathway nyn00625
Organism: Niabella yanshanensis (Prokaryotes > Bacteria > Bacteroidota > Niabella)
Derived from the reference map by orthology, which does not show that the pathway is active here.
Class: Metabolism > Xenobiotics biodegradation and metabolism

## Reactions
- Chloroacetaldehyde => Chloroacetic acid. Chloroacetaldehyde + NAD+ + H2O <=> Chloroacetic acid + NADH + H+ (R05286, EC 1.2.1.3). Catalysed by aldehyde dehydrogenase (NAD+): U0035_12635.
- trans-3-Chloroallyl aldehyde => trans-3-Chloroacrylic acid. trans-3-Chloroallyl aldehyde + H2O <=> trans-3-Chloroacrylic acid + 2 H+ (R05237, EC 1.2.1.3). Catalysed by aldehyde dehydrogenase (NAD+): U0035_12635.
- cis-3-Chloroallyl aldehyde => cis-3-Chloroacrylic acid. cis-3-Chloroallyl aldehyde + H2O <=> cis-3-Chloroacrylic acid + 2 H+ (R05238, EC 1.2.1.3). Catalysed by aldehyde dehydrogenase (NAD+): U0035_12635.
